MapMan bin: Protein modification > disulfide bond formation > mitochondrion > disulfide carrier protein (MIA40)
Species: Cyanidioschyzon merolae
Database: MapMan bin assignment (Mercator4 X4, Ensembl Plants 39)
Identifier: 18.4.3.2
Parent bin: Protein modification > disulfide bond formation > mitochondrion

Genes assigned to this bin (1):
- CYME_CMJ294C (hypothetical protein)
